Type IV secretion system in Dongshaea marina DM2

Genome GCF_003072645.1 (Gammaproteobacteria); 8 of 18 orthologous groups present.

- VirB3, Type IV secretion system core protein VirB3 (COG3702): DB847_RS24040 (WP_108653156.1, 111 aa)
- VirB4, Type IV secretion system ATPase VirB4 (COG3451): DB847_RS24045 (WP_108653157.1, 843 aa)
- VirB6, Type IV secretion/DNA transfer system core protein VirB6, VirB6//TrbL family (COG3704): DB847_RS23780 (WP_108653108.1, 345 aa)
- VirB8, Type IV secretion/DNA transfer system core protein VirB8 (COG3736): DB847_RS24050 (WP_108653158.1, 232 aa)
- VirB9, Type IV secretion/DNA transfer system protein VirB9/TraO/TrbG/CagX (COG3504): DB847_RS24055 (WP_159084844.1, 289 aa)
- VirB10, Type IV secretion/DNA transfer system protein VirB10/TraF (COG2948): DB847_RS24060 (WP_108653160.1, 392 aa)
- VirB11, Type IV secretion system ATPase VirB11/Archaellum biosynthesis ATPase ArlI/FlaI (COG0630): DB847_RS24065 (WP_108653161.1, 344 aa)
- VirD4, Type IV secretion/DNA transfer system ATPase VirD4/TraG/TraD (COG3505): DB847_RS24100 (WP_108653168.1, 612 aa)
Not found in this genome: VirB1 (COG6031), VirB2 (COG3838), VirB5 (COG6032), VirB7 (COG6033), VirD2 (COG3843), VirJ (COG3946), TraF (COG4959), TrbD (COG5268), TrbF (COG3701), TrbL (COG3846)
